Organism: Sphingorhabdus lacus. Proteins placed by automatic annotation (unreviewed entries).

Sub-pathway: L-tryptophan from chorismate
Step 1 of 5: anthranilate synthase (EC 4.1.3.27). Genes: trpE (EUU25_04190, A0A6I6L5K2)
  chorismate + L-glutamine = anthranilate + pyruvate + L-glutamate + H(+) [RHEA:21732]
Step 2 of 5: anthranilate phosphoribosyltransferase (EC 2.4.2.18). Genes: trpD (EUU25_04205, A0A6I6L732)
  N-(5-phospho-beta-D-ribosyl)anthranilate + diphosphate = 5-phospho-alpha-D-ribose 1-diphosphate + anthranilate [RHEA:11768]
Step 3 of 5: phosphoribosylanthranilate isomerase (EC 5.3.1.24). Genes: trpF (EUU25_03550, A0A6I6LBG1)
  N-(5-phospho-beta-D-ribosyl)anthranilate = 1-(2-carboxyphenylamino)-1-deoxy-D-ribulose 5-phosphate [RHEA:21540]
Step 4 of 5: indole-3-glycerol-phosphate synthase (EC 4.1.1.48). Genes: trpC (EUU25_04210, A0A6I6L678)
  1-(2-carboxyphenylamino)-1-deoxy-D-ribulose 5-phosphate + H(+) = (1S,2R)-1-C-(indol-3-yl)glycerol 3-phosphate + CO2 + H2O [RHEA:23476]
Step 5 of 5: tryptophan synthase (EC 4.2.1.20). Genes: trpB (EUU25_03545, A0A6I6L5Y3), trpA (EUU25_03540, A0A6I6L6S8)
  (1S,2R)-1-C-(indol-3-yl)glycerol 3-phosphate + L-serine = D-glyceraldehyde 3-phosphate + L-tryptophan + H2O [RHEA:10532]

Pathway: L-tryptophan biosynthesis (amino-acid biosynthesis) in Sphingorhabdus lacus.
